A KEGG organism pathway
Organism: Siniperca chuatsi (mandarin fish) (Eukaryotes > Animals > Fishes > other Teleostei)
Projected from a reference pathway through KEGG orthologs, so not all of it need apply to this organism.

## Reaction sequence 1
(1) Pyruvate + Thiamin diphosphate => 2-(alpha-Hydroxyethyl)thiamine diphosphate. Pyruvate + Thiamin diphosphate <=> 2-(alpha-Hydroxyethyl)thiamine diphosphate + CO2 (R00014, EC 1.2.4.1). Catalysed by pyruvate dehydrogenase E1 component subunit alpha: pdha1b (122866394), pdha1a (122887918); pyruvate dehydrogenase E1 component subunit beta: pdhb (122882864).
(2) 2-(alpha-Hydroxyethyl)thiamine diphosphate + Enzyme N6-(lipoyl)lysine <=> [Dihydrolipoyllysine-residue acetyltransferase] S-acetyldihydrolipoyllysine + Thiamin diphosphate (R03270, EC 1.2.4.1). Catalysed by pyruvate dehydrogenase E1 component subunit alpha: pdha1b, pdha1a; pyruvate dehydrogenase E1 component subunit beta: pdhb.
(3) [Dihydrolipoyllysine-residue acetyltransferase] S-acetyldihydrolipoyllysine => Acetyl-CoA + Enzyme N6-(dihydrolipoyl)lysine. Acetyl-CoA + Enzyme N6-(dihydrolipoyl)lysine <=> CoA + [Dihydrolipoyllysine-residue acetyltransferase] S-acetyldihydrolipoyllysine (R02569, EC 2.3.1.12). Catalysed by pyruvate dehydrogenase E2 component (dihydrolipoyllysine-residue acetyltransferase): dlat (122887869).
Alternative to steps 1-3: Pyruvate => Acetyl-CoA. Pyruvate + CoA + NAD+ <=> Acetyl-CoA + CO2 + NADH + H+ (R00209, EC 1.2.1.104). Catalysed by pyruvate dehydrogenase E1 component subunit alpha: pdha1b, pdha1a; pyruvate dehydrogenase E1 component subunit beta: pdhb; dihydrolipoyl dehydrogenase: dldh (122874794); pyruvate dehydrogenase E2 component (dihydrolipoyllysine-residue acetyltransferase): dlat.
(4) Enzyme N6-(dihydrolipoyl)lysine <=> Enzyme N6-(lipoyl)lysine. Enzyme N6-(dihydrolipoyl)lysine + NAD+ <=> Enzyme N6-(lipoyl)lysine + NADH + H+ (R07618, EC 1.8.1.4). Catalysed by dihydrolipoyl dehydrogenase: dldh.

## Reaction sequence 2
(1) Glycine + Lipoylprotein <=> [Protein]-S8-aminomethyldihydrolipoyllysine + CO2 (R03425, EC 1.4.4.2). Catalysed by glycine cleavage system P protein (glycine dehydrogenase): gldc (122875784).
(2) [Protein]-S8-aminomethyldihydrolipoyllysine + Tetrahydrofolate <=> Dihydrolipoylprotein + 5,10-Methylenetetrahydrofolate + Ammonia (R04125, EC 2.1.2.10). Catalysed by glycine cleavage system T protein (aminomethyltransferase): amt (122882504).
(3) Dihydrolipoylprotein <=> Lipoylprotein. Dihydrolipoylprotein + NAD+ <=> Lipoylprotein + NADH + H+ (R03815, EC 1.8.1.4). Catalysed by dihydrolipoyl dehydrogenase: dldh.
(4) From the substrate of step 2: Glycine + Tetrahydrofolate => Ammonia + 5,10-Methylenetetrahydrofolate. Glycine + Tetrahydrofolate + NAD+ <=> 5,10-Methylenetetrahydrofolate + Ammonia + CO2 + NADH + H+ (R01221, EC 1.4.1.27). Catalysed by glycine cleavage system P protein (glycine dehydrogenase): gldc; dihydrolipoyl dehydrogenase: dldh; glycine cleavage system T protein (aminomethyltransferase): amt; glycine cleavage system H protein: 122875522, gcshb (122879074).

## Reaction sequence 3
(1) Octanoyl-[acp] => [Glycine cleavage system H]-N6-octanoyl-L-lysine. Octanoyl-[acp] + Glycine cleavage system H <=> [Glycine cleavage system H]-N6-octanoyl-L-lysine + Acyl-carrier protein (R12428, EC 2.3.1.181). Catalysed by lipoyl(octanoyl) transferase 2: lipt2 (122878658).
(2) [Glycine cleavage system H]-N6-octanoyl-L-lysine => Dihydrolipoylprotein. [Glycine cleavage system H]-N6-octanoyl-L-lysine + [Fe-S] cluster scaffold protein carrying a [4Fe-4S]2+ cluster + 2 S-Adenosyl-L-methionine + 2 Reduced [2Fe-2S] ferredoxin + 8 H+ <=> Dihydrolipoylprotein + [Fe-S] cluster scaffold protein + 2 Hydrogen sulfide + 4 Fe2+ + 2 L-Methionine + 2 5'-Deoxyadenosine + 2 Oxidized [2Fe-2S] ferredoxin (R12424, EC 2.8.1.8). Catalysed by lipoyl synthase: lias (122873864).
(3) Dihydrolipoylprotein => Enzyme N6-(dihydrolipoyl)lysine. Dihydrolipoylprotein + Lipoyl-carrier protein E2 <=> Glycine cleavage system H + Enzyme N6-(dihydrolipoyl)lysine (R12432, EC 2.3.1.204). Catalysed by lipoyltransferase 1: lipt1 (122871960).

## Reaction sequence 4
(1) Octanoyl-[acp] => [Lipoyl-carrier protein E2]-N6-octanoyl-L-lysine. Octanoyl-[acp] + Lipoyl-carrier protein E2 <=> [Lipoyl-carrier protein E2]-N6-octanoyl-L-lysine + Acyl-carrier protein (R12427, EC 2.3.1.181). Catalysed by lipoyltransferase 1: lipt1.
(2) [Lipoyl-carrier protein E2]-N6-octanoyl-L-lysine => Enzyme N6-(dihydrolipoyl)lysine. [Lipoyl-carrier protein E2]-N6-octanoyl-L-lysine + [Fe-S] cluster scaffold protein carrying a [4Fe-4S]2+ cluster + 2 S-Adenosyl-L-methionine + 2 Reduced [2Fe-2S] ferredoxin + 8 H+ <=> Enzyme N6-(dihydrolipoyl)lysine + [Fe-S] cluster scaffold protein + 2 Hydrogen sulfide + 4 Fe2+ + 2 L-Methionine + 2 5'-Deoxyadenosine + 2 Oxidized [2Fe-2S] ferredoxin (R12423, EC 2.8.1.8). Catalysed by lipoyl synthase: lias.
(3) From the substrate of step 1: Octanoyl-[acp] => [Glycine cleavage system H]-N6-octanoyl-L-lysine. Reaction R12428 (lipt2), as in step 1 of reaction sequence 3.
(4) [Glycine cleavage system H]-N6-octanoyl-L-lysine => Dihydrolipoylprotein. Reaction R12424 (lias), as in step 2 of reaction sequence 3.

## Further reactions
Links Enzyme N6-(dihydrolipoyl)lysine + 2-Methylpropanoyl-CoA and [Dihydrolipoyllysine-residue (2-methylpropanoyl)transferase] S-(2-methylpropanoyl)dihydrolipoyllysine. 2-Methylpropanoyl-CoA + Enzyme N6-(dihydrolipoyl)lysine <=> CoA + [Dihydrolipoyllysine-residue (2-methylpropanoyl)transferase] S-(2-methylpropanoyl)dihydrolipoyllysine (R02662, EC 2.3.1.168). Catalysed by 2-oxoisovalerate dehydrogenase E2 component (dihydrolipoyl transacylase): dbt (122877738).
Links Enzyme N6-(dihydrolipoyl)lysine + (S)-2-Methylbutanoyl-CoA and [Dihydrolipoyllysine-residue (2-methylpropanoyl)transferase] S-(2-methylbutanoyl)dihydrolipoyllysine. (S)-2-Methylbutanoyl-CoA + Enzyme N6-(dihydrolipoyl)lysine <=> CoA + [Dihydrolipoyllysine-residue (2-methylpropanoyl)transferase] S-(2-methylbutanoyl)dihydrolipoyllysine (R03174, EC 2.3.1.168). Catalysed by 2-oxoisovalerate dehydrogenase E2 component (dihydrolipoyl transacylase): dbt.
Links Enzyme N6-(dihydrolipoyl)lysine + 3-Methylbutanoyl-CoA and [Dihydrolipoyllysine-residue (2-methylpropanoyl)transferase] S-(3-methylbutanoyl)dihydrolipoyllysine. 3-Methylbutanoyl-CoA + Enzyme N6-(dihydrolipoyl)lysine <=> CoA + [Dihydrolipoyllysine-residue (2-methylpropanoyl)transferase] S-(3-methylbutanoyl)dihydrolipoyllysine (R04097, EC 2.3.1.168). Catalysed by 2-oxoisovalerate dehydrogenase E2 component (dihydrolipoyl transacylase): dbt.
2-Oxoglutarate + Thiamin diphosphate => 3-Carboxy-1-hydroxypropyl-ThPP. 2-Oxoglutarate + Thiamin diphosphate <=> 3-Carboxy-1-hydroxypropyl-ThPP + CO2 (R00621, EC 1.2.4.2). Catalysed by 2-oxoglutarate dehydrogenase E1 component: ogdhb (122865970), ogdha (122876761), ogdhl (122884204).
3-Carboxy-1-hydroxypropyl-ThPP + Enzyme N6-(lipoyl)lysine <=> [Dihydrolipoyllysine-residue succinyltransferase] S-succinyldihydrolipoyllysine + Thiamin diphosphate (R03316, EC 1.2.4.2). Catalysed by 2-oxoglutarate dehydrogenase E1 component: ogdhb, ogdha, ogdhl.
Links Thiamin diphosphate + 3-Methyl-2-oxobutanoic acid and 2-Methyl-1-hydroxypropyl-ThPP. 3-Methyl-2-oxobutanoic acid + Thiamin diphosphate <=> 2-Methyl-1-hydroxypropyl-ThPP + CO2 (R07599, EC 1.2.4.4). Catalysed by 2-oxoisovalerate dehydrogenase E1 component subunit alpha: bckdha (122879067); 2-oxoisovalerate dehydrogenase E1 component subunit beta: bckdhb (122881540).
Links 2-Methyl-1-hydroxypropyl-ThPP + Enzyme N6-(lipoyl)lysine and Thiamin diphosphate + [Dihydrolipoyllysine-residue (2-methylpropanoyl)transferase] S-(2-methylpropanoyl)dihydrolipoyllysine. 2-Methyl-1-hydroxypropyl-ThPP + Enzyme N6-(lipoyl)lysine <=> [Dihydrolipoyllysine-residue (2-methylpropanoyl)transferase] S-(2-methylpropanoyl)dihydrolipoyllysine + Thiamin diphosphate (R07600, EC 1.2.4.4). Catalysed by 2-oxoisovalerate dehydrogenase E1 component subunit alpha: bckdha; 2-oxoisovalerate dehydrogenase E1 component subunit beta: bckdhb.
Links Thiamin diphosphate + 4-Methyl-2-oxopentanoate and 3-Methyl-1-hydroxybutyl-ThPP. 4-Methyl-2-oxopentanoate + Thiamin diphosphate <=> 3-Methyl-1-hydroxybutyl-ThPP + CO2 (R07601, EC 1.2.4.4). Catalysed by 2-oxoisovalerate dehydrogenase E1 component subunit alpha: bckdha; 2-oxoisovalerate dehydrogenase E1 component subunit beta: bckdhb.
Links 3-Methyl-1-hydroxybutyl-ThPP + Enzyme N6-(lipoyl)lysine and Thiamin diphosphate + [Dihydrolipoyllysine-residue (2-methylpropanoyl)transferase] S-(3-methylbutanoyl)dihydrolipoyllysine. 3-Methyl-1-hydroxybutyl-ThPP + Enzyme N6-(lipoyl)lysine <=> [Dihydrolipoyllysine-residue (2-methylpropanoyl)transferase] S-(3-methylbutanoyl)dihydrolipoyllysine + Thiamin diphosphate (R07602, EC 1.2.4.4). Catalysed by 2-oxoisovalerate dehydrogenase E1 component subunit alpha: bckdha; 2-oxoisovalerate dehydrogenase E1 component subunit beta: bckdhb.
Links Thiamin diphosphate + (S)-3-Methyl-2-oxopentanoic acid and 2-Methyl-1-hydroxybutyl-ThPP. (S)-3-Methyl-2-oxopentanoic acid + Thiamin diphosphate <=> 2-Methyl-1-hydroxybutyl-ThPP + CO2 (R07603, EC 1.2.4.4). Catalysed by 2-oxoisovalerate dehydrogenase E1 component subunit alpha: bckdha; 2-oxoisovalerate dehydrogenase E1 component subunit beta: bckdhb.
Links 2-Methyl-1-hydroxybutyl-ThPP + Enzyme N6-(lipoyl)lysine and Thiamin diphosphate + [Dihydrolipoyllysine-residue (2-methylpropanoyl)transferase] S-(2-methylbutanoyl)dihydrolipoyllysine. 2-Methyl-1-hydroxybutyl-ThPP + Enzyme N6-(lipoyl)lysine <=> [Dihydrolipoyllysine-residue (2-methylpropanoyl)transferase] S-(2-methylbutanoyl)dihydrolipoyllysine + Thiamin diphosphate (R07604, EC 1.2.4.4). Catalysed by 2-oxoisovalerate dehydrogenase E1 component subunit alpha: bckdha; 2-oxoisovalerate dehydrogenase E1 component subunit beta: bckdhb.
Thiamin diphosphate + 2-Oxoadipate => 4-Carboxy-1-hydroxybutyryl-ThPP. 2-Oxoadipate + Thiamin diphosphate <=> 4-Carboxy-1-hydroxybutyryl-ThPP + CO2 (R13166, EC 1.2.4.-). Catalysed by 2-oxoadipate dehydrogenase E1 component: dhtkd1 (122874246).
4-Carboxy-1-hydroxybutyryl-ThPP + Enzyme N6-(lipoyl)lysine <=> [Dihydrolipoyllysine-residue succinyltransferase] S-glutaryldihydrolipoyllysine + Thiamin diphosphate (R13167, EC 1.2.4.-). Catalysed by 2-oxoadipate dehydrogenase E1 component: dhtkd1.
[Dihydrolipoyllysine-residue succinyltransferase] S-glutaryldihydrolipoyllysine => Enzyme N6-(dihydrolipoyl)lysine + Glutaryl-CoA. Glutaryl-CoA + Enzyme N6-(dihydrolipoyl)lysine <=> CoA + [Dihydrolipoyllysine-residue succinyltransferase] S-glutaryldihydrolipoyllysine (R02571, EC 2.3.1.61). Catalysed by 2-oxoglutarate dehydrogenase E2 component (dihydrolipoamide succinyltransferase): dlst (122862415), 122863580.
[Dihydrolipoyllysine-residue succinyltransferase] S-succinyldihydrolipoyllysine => Succinyl-CoA + Enzyme N6-(dihydrolipoyl)lysine. Succinyl-CoA + Enzyme N6-(dihydrolipoyl)lysine <=> CoA + [Dihydrolipoyllysine-residue succinyltransferase] S-succinyldihydrolipoyllysine (R02570, EC 2.3.1.61). Catalysed by 2-oxoglutarate dehydrogenase E2 component (dihydrolipoamide succinyltransferase): dlst, 122863580.
Lipoyl-AMP => Enzyme N6-(lipoyl)lysine. Lipoyl-AMP + Lipoyl-carrier protein E2 <=> Enzyme N6-(lipoyl)lysine + AMP (R12450). Catalysed by lipoyltransferase 1: lipt1.

The pathway described above: Lipoic acid metabolism - Siniperca chuatsi (mandarin fish)
KEGG pathway schu00785
Class: Metabolism > Metabolism of cofactors and vitamins

## Modules complete in this genome
Glycine cleavage system (M00621)
Pyruvate oxidation, pyruvate => acetyl-CoA (M00307)
Lipoic acid biosynthesis, eukaryotes, octanoyl-ACP => dihydrolipoyl-H (M00882)
Lipoic acid biosynthesis, animals and bacteria, octanoyl-ACP => dihydrolipoyl-H => dihydrolipoyl-E2 (M00883)
